Organism: Porphyromonas loveana. Proteins placed by automatic annotation (unreviewed entries).

Sub-pathway: 5-phospho-alpha-D-ribose 1-diphosphate from D-ribose 5-phosphate (route I)
Step 1 of 1: ribose-phosphate diphosphokinase (EC 2.7.6.1). Genes: prs (C7382_1147, A0A2U1F806)
  D-ribose 5-phosphate + ATP = 5-phospho-alpha-D-ribose 1-diphosphate + AMP + H(+) [RHEA:15609]

Pathway: 5-phospho-alpha-D-ribose 1-diphosphate biosynthesis (metabolic intermediate biosynthesis) in Porphyromonas loveana.
